Type III secretion system in Trichlorobacter lovleyi IAE

Genome GCF_015239775.1 (Thermodesulfobacteriota); 7 of 37 orthologous groups present.

- FlgN, Flagellar biosynthesis/type III secretory pathway chaperone FlgN (COG3418): FY034_RS15350 (WP_265552077.1, 165 aa)
- MltE, Lytic murein transglycosylase or regulatory protein (may contain LysM/invasin domain), includes type III secretion system proteins IagB/IpgF/YsaH (COG0741): FY034_RS02905 (WP_265553615.1, 483 aa), FY034_RS04430 (WP_265554036.1, 720 aa), FY034_RS04630 (WP_265554107.1, 212 aa), FY034_RS09590 (WP_265555249.1, 191 aa), FY034_RS12695 (WP_265551102.1, 282 aa), FY034_RS17310 (WP_265555538.1, 147 aa)
- SctL, Flagellar biosynthesis/Type III secretion system stator protein FliH/YscL/OrgB/HrpE, SctL family (COG1317): FY034_RS15480 (WP_265552127.1, 257 aa)
- SctN, Flagellar biosynthesis/Type III secretion system ATPase FliI/YscN/InvC/EscN, SctN family (COG1157): FY034_RS15475 (WP_265552125.1, 439 aa)
- SctQ, Flagellar biosynthesis/Type III secretion system protein FliN/YscQ/SpaO/HrcQ, SctQ family (COG1886): FY034_RS15430 (WP_265552109.1, 99 aa)
- YlqH, Type III secretion system substrate exporter, FlhB-like (COG2257): FY034_RS15570 (WP_235620118.1, 80 aa)
- YopM, Type III secretion system effector YopM, contains leucine-rich repeats (COG4886): FY034_RS09885 (WP_265550046.1, 437 aa), FY034_RS13290 (WP_265551324.1, 358 aa)
Not found in this genome: LcrH (COG6021), LcrQ (COG6030), SctA (COG6009), SctB (COG6010), SctD (COG6011), SctE (COG5613), SctF (COG6012), SctG (COG3126), SctI (COG6013), SctJ (COG4669), SctK (COG6014), SctO (COG6015), SctP (COG6016), SctR (COG4790), SctS (COG4794), SctT (COG4791), SctU (COG4792), SctV (COG4789), SctW (COG6017), SycN (COG6023), TyeA (COG6024), YopE (COG6025), YopH (COG5599), YopP (COG6026), YopR (COG6028), YopT (COG6029), YscB (COG6020), YscE (COG6019), YscG (COG6018), YscX (COG6022)
